Organism: Ananas comosus
Source: MapMan bin assignment (PLAZA 5.0)

Cation-transporting (1):
Aco027504

MapMan bin: Solute transport > primary active transport > P-type ATPase superfamily > P5 family
Identifier: 24.1.2.5
Parent bin: Solute transport > primary active transport > P-type ATPase superfamily
Child terms with annotated genes: Solute transport > primary active transport > P-type ATPase superfamily > P5 family > P5-type cation-transporting ATPase (MIA) (1)
